MapMan bin: Phytohormone action > cytokinin > perception and signal transduction
Species: Avicennia marina
Database: MapMan bin assignment (PLAZA 5.0)
Identifier: 11.4.2
Parent bin: Phytohormone action > cytokinin
Child terms with annotated genes: Phytohormone action > cytokinin > perception and signal transduction > receptor protein (AHK) (6); Phytohormone action > cytokinin > perception and signal transduction > signal transducer (AHP) (8); Phytohormone action > cytokinin > perception and signal transduction > B-type ARR response activator (10); Phytohormone action > cytokinin > perception and signal transduction > A-type ARR response negative regulator (11)

Phytohormone action > cytokinin > perception and signal transduction > receptor protein (AHK) (6):
- MSTRG.12242
- MSTRG.13307
- MSTRG.13647
- MSTRG.2107
- MSTRG.2108
- MSTRG.8014

Phytohormone action > cytokinin > perception and signal transduction > signal transducer (AHP) (8):
MSTRG.12581, MSTRG.25916, MSTRG.3966, MSTRG.4751, MSTRG.24770, MSTRG.17429, MSTRG.11029, MSTRG.21825

Phytohormone action > cytokinin > perception and signal transduction > B-type ARR response activator (10):
MSTRG.6102, MSTRG.2122, MSTRG.537, MSTRG.13330, MSTRG.21782, MSTRG.3877, MSTRG.24812, MSTRG.2447, MSTRG.26300, MSTRG.10126

Phytohormone action > cytokinin > perception and signal transduction > A-type ARR response negative regulator (11):
- MSTRG.10794
- MSTRG.23071
- MSTRG.167
- MSTRG.6378
- MSTRG.7857
- MSTRG.26152
- MSTRG.641
- MSTRG.24173
- MSTRG.8380
- MSTRG.19815
- MSTRG.22406
